NAD(+) biosynthesis in Samsonia erythrinae

Class: Cofactor biosynthesis. Proteins placed by automatic annotation (unreviewed entries).

Sub-pathway: iminoaspartate from L-aspartate (oxidase route)
Step 1 of 1: L-aspartate oxidase (EC 1.4.3.16). Genes: EDC54_11464 (A0A4R3VHS8)
  L-aspartate + O2 = iminosuccinate + H2O2 [RHEA:25876]

Sub-pathway: nicotinate D-ribonucleotide from nicotinate
Step 1 of 1: nicotinate phosphoribosyltransferase (EC 6.3.4.21). Genes: pncB (EDC54_101766, A0A4R3VV56)
  5-phospho-alpha-D-ribose 1-diphosphate + nicotinate + ATP + H2O = nicotinate beta-D-ribonucleotide + ADP + phosphate + diphosphate [RHEA:36163]

Sub-pathway: quinolinate from iminoaspartate
Step 1 of 1: quinolinate synthase (EC 2.5.1.72). Genes: nadA (EDC54_101437, A0A4R3VUB3)
  iminosuccinate + dihydroxyacetone phosphate = quinolinate + phosphate + 2 H2O + H(+) [RHEA:25888]

Sub-pathway: nicotinate D-ribonucleotide from quinolinate
Step 1 of 1: nicotinate-nucleotide diphosphorylase (carboxylating) (EC 2.4.2.19). Genes: EDC54_10697 (A0A4R3VIG6)
  nicotinate beta-D-ribonucleotide + CO2 + diphosphate = quinolinate + 5-phospho-alpha-D-ribose 1-diphosphate + 2 H(+) [RHEA:12733]

Sub-pathway: deamido-NAD(+) from nicotinate D-ribonucleotide
Step 1 of 1: nicotinate-nucleotide adenylyltransferase (EC 2.7.7.18). Genes: nadD (EDC54_101367, A0A4R3VTY7)
  nicotinate beta-D-ribonucleotide + ATP + H(+) = deamido-NAD(+) + diphosphate [RHEA:22860]

Sub-pathway: NAD(+) from deamido-NAD(+) (ammonia route)
Step 1 of 1: NAD(+) synthase (EC 6.3.1.5). Genes: nadE (EDC54_10421, A0A4R3VPD1)
  deamido-NAD(+) + NH4(+) + ATP = AMP + diphosphate + NAD(+) + H(+) [RHEA:21188]
